Pyrimidine synthesis in Clostridium nexile DSM 1787
Subsystem of AGORA2 Clostridium nexile DSM 1787, a genome-scale metabolic model of Clostridium nexile DSM 1787, version 2.01. It holds 22 reactions and 22 genes.

reaction | equation | compartment | EC | gene rule | PMID
Carbamoyl-Phosphate Synthase (Glutamine-Hydrolysing) | 2 ATP + L-glutamine + H2O + Bicarbonate -> 2 ADP + Carbamoyl phosphate + L-glutamate + 2 H+ + phosphate | cytosol | 6.3.5.5 | 500632.7.3198_1.peg or 500632.7.472_1.peg or 500632.7.473_4.peg | -
aspartate carbamoyltransferase | L-aspartate + Carbamoyl phosphate -> N-Carbamoyl-L-aspartate + H+ + phosphate | cytosol | 2.1.3.2 | 500632.7.1253_5.peg | -
Dihydroorotase | (S)-dihydroorotate + H2O <-> N-Carbamoyl-L-aspartate + H+ | cytosol | 3.5.2.3 | 500632.7.113_6.peg | -
CTP Synthase (Glutamine) | ATP + L-glutamine + H2O + UTP -> ADP + CTP + L-glutamate + 2 H+ + phosphate | cytosol | 6.3.4.2 | 500632.7.475_19.peg | -
(S)-Dihydroorotateoxygen oxidoreductase | (S)-dihydroorotate + O2 -> Hydrogen peroxide + Orotate | cytosol | 1.3.3.1 | 500632.7.peg.110 and 500632.7.peg.111 | -
Orotidine-5-phosphate pyrophosphate phosphoribosyltransferase | Orotate + 5-Phospho-alpha-D-ribose 1-diphosphate -> Orotidine 5-phosphate + Diphosphate | cytosol | 2.4.2.10 | 500632.7.2493_13.peg | -
Orotidine-5-Phosphate Decarboxylase | H+ + Orotidine 5-phosphate -> CO2 + UMP | cytosol | 4.1.1.23 | 500632.7.112_14.peg | -
Uridine Kinase (ATP:Uridine) | ATP + Uridine -> ADP + H+ + UMP | cytosol | 2.7.1.213, 2.7.1.48 | (500632.7.peg.2354 and 500632.7.peg.2355) or 500632.7.peg.2930 | -
cytidine kinase (dCTP:Cytidine) | Cytidine + dCTP -> CMP + dCDP + H+ | cytosol | 2.7.1.48 | 500632.7.peg.2930 | -
cytidine kinase (dUTP:Cytidine) | Cytidine + dUTP -> CMP + dUDP + H+ | cytosol | 2.7.1.48 | 500632.7.peg.2930 | -
cytidine kinase (dATP:Cytidine) | Cytidine + dATP -> CMP + dADP + H+ | cytosol | 2.7.1.48 | 500632.7.peg.2930 | -
cytidine kinase (dGTP:Cytidine) | Cytidine + dGTP -> CMP + dGDP + H+ | cytosol | 2.7.1.48 | 500632.7.peg.2930 | -
cytidine kinase (dTTP:Cytidine) | Cytidine + dTTP -> CMP + dTDP + H+ | cytosol | 2.7.1.48 | 500632.7.peg.2930 | -
uridine kinase (GTP:Uridine) | GTP + Uridine -> GDP + H+ + UMP | cytosol | 2.7.1.48 | (500632.7.peg.2354 and 500632.7.peg.2355) or 500632.7.peg.2930 | -
uridine kinase (ITP:Uridine) | ITP(3-) + Uridine -> H+ + IDP(3-) + UMP | cytosol | 2.7.1.48 | (500632.7.peg.2354 and 500632.7.peg.2355) or 500632.7.peg.2930 | -
uridine kinase (UTP:Uridine) | Uridine + UTP -> H+ + UDP + UMP | cytosol | 2.7.1.48 | 500632.7.peg.2930 | -
uridine kinase (dCTP:Uridine) | dCTP + Uridine -> dCDP + H+ + UMP | cytosol | 2.7.1.48 | 500632.7.peg.2930 | -
uridine kinase (dUTP:Uridine) | dUTP + Uridine -> dUDP + H+ + UMP | cytosol | 2.7.1.48 | 500632.7.peg.2930 | -
uridine kinase (dATP:Uridine) | dATP + Uridine -> dADP + H+ + UMP | cytosol | 2.7.1.48 | 500632.7.peg.2930 | -
uridine kinase (dGTP:Uridine) | dGTP + Uridine -> dGDP + H+ + UMP | cytosol | 2.7.1.48 | 500632.7.peg.2930 | -
uridine kinase (dTTP:Uridine) | dTTP + Uridine -> dTDP + H+ + UMP | cytosol | 2.7.1.48 | 500632.7.peg.2930 | -
yUMP synthetase | alpha-D-Ribose 5-phosphate + uracil <-> H2O + Pseudouridine 5-phosphate | cytosol | 4.2.1.70 | (500632.7.peg.1345 and 500632.7.peg.2555 and 500632.7.peg.2560) or (500632.7.peg.1544 and 500632.7.peg.2868) or (500632.7.peg.1544 and 500632.7.peg.3317) or (500632.7.peg.1544 and 500632.7.peg.3618) or (500632.7.peg.2352 and 500632.7.peg.2555 and 500632.7.peg.2560 and 500632.7.peg.3107) | -